Cell cycle organisation > cytokinesis > preprophase microtubule organization > TON1-TRM-PP2A (TTP) preprophase band formation complex > PP2A-phosphatase regulatory component TON2/FASS
Chara braunii, MapMan bin assignment (PLAZA 5.0)

Identifier: 13.4.1.2.5
Parent bin: Cell cycle organisation > cytokinesis > preprophase microtubule organization > TON1-TRM-PP2A (TTP) preprophase band formation complex

Genes assigned to this bin (1):
- CBR_g7999
